A KEGG organism pathway
Organism: Trichoderma reesei RUT C-30 (Eukaryotes > Fungi > Ascomycetes > Sordariomycetes)
Genes are placed on KEGG's reference pathway by orthology. The organism may not use every step.

## Reactions
- Selenate => Adenylyl selenate. ATP + Selenate <=> Diphosphate + Adenylyl selenate (R04929, EC 2.7.7.4). Catalysed by sulfate adenylyltransferase: M419DRAFT_24431.
- Se-Methyl-L-selenocysteine => Methaneselenol. Se-Methyl-L-selenocysteine + H2O <=> Pyruvate + Ammonia + Methaneselenol (R09366, EC 4.4.1.1). Catalysed by cystathionine gamma-lyase: M419DRAFT_36257.
- L-Selenocysteine => L-Selenocystathionine. O-Phosphorylhomoserine + L-Selenocysteine <=> L-Selenocystathionine + Orthophosphate (R04944, EC 2.5.1.48). Catalysed by cystathionine gamma-synthase: M419DRAFT_35200, M419DRAFT_87945.
- L-Selenocystathionine => Selenohomocysteine. L-Selenocystathionine + H2O <=> Selenohomocysteine + Ammonia + Pyruvate (R04941, EC 4.4.1.13). Catalysed by cysteine-S-conjugate beta-lyase: M419DRAFT_105152.
- Selenohomocysteine => L-Selenomethionine. Selenohomocysteine + 5-Methyltetrahydropteroyltri-L-glutamate <=> L-Selenomethionine + Tetrahydropteroyltri-L-glutamate (R09365, EC 2.1.1.14). Catalysed by 5-methyltetrahydropteroyltriglutamate--homocysteine methyltransferase: M419DRAFT_137482.
- L-Selenomethionine => Methaneselenol. L-Selenomethionine + H2O <=> Methaneselenol + Ammonia + 2-Oxobutanoate (R04770, EC 4.4.1.1). Catalysed by cystathionine gamma-lyase: M419DRAFT_36257.
- L-Selenomethionine => Selenomethionyl-tRNA(Met). ATP + L-Selenomethionine + tRNA(Met) <=> AMP + Diphosphate + Selenomethionyl-tRNA(Met) (R04773, EC 6.1.1.10). Catalysed by methionyl-tRNA synthetase: M419DRAFT_104926, M419DRAFT_24544.
- L-Selenocysteine => L-Selenocystathionine. O-Succinyl-L-homoserine + L-Selenocysteine <=> L-Selenocystathionine + Succinate (R04946, EC 2.5.1.48). Catalysed by cystathionine gamma-synthase: M419DRAFT_35200, M419DRAFT_87945.
- Selenite => Hydrogen selenide. Hydrogen selenide + 3 NADP+ + 3 H2O <=> Selenite + 3 NADPH + 5 H+ (R03596, EC 1.8.1.9). Catalysed by thioredoxin reductase (NADPH): M419DRAFT_141920.
- Methylselenic acid => Methaneselenol. 2 NADPH + 2 H+ + Methylselenic acid <=> 2 NADP+ + 2 H2O + Methaneselenol (R09372, EC 1.8.1.9). Catalysed by thioredoxin reductase (NADPH): M419DRAFT_141920.

The pathway described above: Selenocompound metabolism - Trichoderma reesei RUT C-30
KEGG pathway trr00450
Class: Metabolism > Metabolism of other amino acids
